A KEGG organism pathway
Organism: Alistipes sp. dk3624 (Prokaryotes > Bacteria > Bacteroidota > Alistipes)
Genes are placed on KEGG's reference pathway by orthology. The organism may not use every step.

Reaction sequence 1 (genes listed for only part of it)
1) UDP-N-acetyl-alpha-D-glucosamine => UDP-3-O-(3-hydroxytetradecanoyl)-N-acetylglucosamine. (3R)-3-Hydroxytetradecanoyl-[acyl-carrier protein] + UDP-N-acetyl-alpha-D-glucosamine <=> Acyl-carrier protein + UDP-3-O-(3-hydroxytetradecanoyl)-N-acetylglucosamine (R04567, EC 2.3.1.129). Catalysed by UDP-N-acetylglucosamine acyltransferase: lpxA (GFH31_10440).
2) UDP-3-O-(3-hydroxytetradecanoyl)-N-acetylglucosamine => UDP-3-O-(3-hydroxytetradecanoyl)-D-glucosamine. UDP-3-O-(3-hydroxytetradecanoyl)-N-acetylglucosamine + H2O <=> UDP-3-O-(3-hydroxytetradecanoyl)-D-glucosamine + Acetate (R04587, EC 3.5.1.108). Catalysed by UDP-3-O-[3-hydroxymyristoyl] N-acetylglucosamine deacetylase / 3-hydroxyacyl-[acyl-carrier-protein] dehydratase: GFH31_10445.
3) UDP-3-O-(3-hydroxytetradecanoyl)-D-glucosamine => UDP-2,3-bis(3-hydroxytetradecanoyl)glucosamine. UDP-3-O-(3-hydroxytetradecanoyl)-D-glucosamine + (3R)-3-Hydroxytetradecanoyl-[acyl-carrier protein] <=> UDP-2,3-bis(3-hydroxytetradecanoyl)glucosamine + Acyl-carrier protein (R04550, EC 2.3.1.191). Catalysed by UDP-3-O-[3-hydroxymyristoyl] glucosamine N-acyltransferase: lpxD (GFH31_05010).
4) UDP-2,3-bis(3-hydroxytetradecanoyl)glucosamine => Lipid X. UDP-2,3-bis(3-hydroxytetradecanoyl)glucosamine + H2O <=> UMP + Lipid X (R04549, EC 3.6.1.54). Catalysed by UDP-2,3-diacylglucosamine hydrolase: GFH31_07290.
5) UDP-2,3-bis(3-hydroxytetradecanoyl)glucosamine + Lipid X => Lipid A disaccharide. UDP-2,3-bis(3-hydroxytetradecanoyl)glucosamine + Lipid X <=> UDP + Lipid A disaccharide (R04606, EC 2.4.1.182). Catalysed by lipid-A-disaccharide synthase: lpxB (GFH31_11620).
6) Lipid A disaccharide => 2,3,2'3'-Tetrakis(3-hydroxytetradecanoyl)-D-glucosaminyl-1,6-beta-D-glucosamine 1,4'-bisphosphate. ATP + Lipid A disaccharide <=> ADP + 2,3,2'3'-Tetrakis(3-hydroxytetradecanoyl)-D-glucosaminyl-1,6-beta-D-glucosamine 1,4'-bisphosphate (R04657, EC 2.7.1.130). Catalysed by tetraacyldisaccharide 4'-kinase: lpxK (GFH31_07830).
7) 2,3,2'3'-Tetrakis(3-hydroxytetradecanoyl)-D-glucosaminyl-1,6-beta-D-glucosamine 1,4'-bisphosphate => 3-Deoxy-D-manno-octulosonyl-lipid IV(A). 2,3,2'3'-Tetrakis(3-hydroxytetradecanoyl)-D-glucosaminyl-1,6-beta-D-glucosamine 1,4'-bisphosphate + CMP-3-deoxy-D-manno-octulosonate <=> 3-Deoxy-D-manno-octulosonyl-lipid IV(A) + CMP (R04658, EC 2.4.99.12). Catalysed by 3-deoxy-D-manno-octulosonic-acid transferase: GFH31_06580.
8) 3-Deoxy-D-manno-octulosonyl-lipid IV(A) => KDO2-lipid IVA. 3-Deoxy-D-manno-octulosonyl-lipid IV(A) + CMP-3-deoxy-D-manno-octulosonate <=> KDO2-lipid IVA + CMP (R05074, EC 2.4.99.13). Catalysed by 3-deoxy-D-manno-octulosonic-acid transferase: GFH31_06580.
9) KDO2-lipid IVA => Lauroyl-KDO2-lipid IV(A). Dodecanoyl-[acyl-carrier protein] + KDO2-lipid IVA <=> Lauroyl-KDO2-lipid IV(A) + Acyl-carrier protein (R05146, EC 2.3.1.241). Catalysed by Kdo2-lipid IVA lauroyltransferase/acyltransferase: GFH31_02120.
10) Lauroyl-KDO2-lipid IV(A) => KDO2-lipid A. Reaction R05075. No gene is listed for this step.

Further reactions
- D-Arabinose 5-phosphate => 3-Deoxy-D-manno-octulosonate 8-phosphate. 3-Deoxy-D-manno-octulosonate 8-phosphate + Orthophosphate <=> Phosphoenolpyruvate + D-Arabinose 5-phosphate + H2O (R03254, EC 2.5.1.55). Catalysed by 2-dehydro-3-deoxyphosphooctonate aldolase (KDO 8-P synthase): kdsA (GFH31_09640).
- 3-Deoxy-D-manno-octulosonate 8-phosphate => 3-Deoxy-D-manno-octulosonate. 3-Deoxy-D-manno-octulosonate 8-phosphate + H2O <=> 3-Deoxy-D-manno-octulosonate + Orthophosphate (R03350, EC 3.1.3.45). Catalysed by 3-deoxy-D-manno-octulosonate 8-phosphate phosphatase (KDO 8-P phosphatase): GFH31_00470.
- 3-Deoxy-D-manno-octulosonate => CMP-3-deoxy-D-manno-octulosonate. CTP + 3-Deoxy-D-manno-octulosonate <=> Diphosphate + CMP-3-deoxy-D-manno-octulosonate (R03351, EC 2.7.7.38). Catalysed by 3-deoxy-manno-octulosonate cytidylyltransferase (CMP-KDO synthetase): kdsB (GFH31_12455).
- Sedoheptulose 7-phosphate <=> D-glycero-beta-D-manno-Heptose 7-phosphate (R05645, EC 5.3.1.28). Catalysed by D-sedoheptulose 7-phosphate isomerase: GFH31_09975, GFH31_05325.
- D-glycero-beta-D-manno-Heptose 1,7-bisphosphate => D-glycero-beta-D-manno-Heptose 1-phosphate. D-glycero-beta-D-manno-Heptose 1,7-bisphosphate + H2O <=> D-glycero-beta-D-manno-Heptose 1-phosphate + Orthophosphate (R05647, EC 3.1.3.82). Catalysed by D-glycero-D-manno-heptose 1,7-bisphosphate phosphatase: GFH31_01610.
- Sedoheptulose 7-phosphate <=> D-glycero-alpha-D-manno-Heptose 7-phosphate (R09769, EC 5.3.1.28). Catalysed by D-sedoheptulose 7-phosphate isomerase: GFH31_09975, GFH31_05325.
- D-glycero-alpha-D-manno-Heptose 7-phosphate => D-glycero-alpha-D-manno-Heptose 1,7-bisphosphate. D-glycero-alpha-D-manno-Heptose 7-phosphate + ATP <=> D-glycero-alpha-D-manno-Heptose 1,7-bisphosphate + ADP (R09770, EC 2.7.1.168). Catalysed by D-glycero-alpha-D-manno-heptose-7-phosphate kinase: GFH31_09970, GFH31_01600.
- D-glycero-alpha-D-manno-Heptose 1,7-bisphosphate => D-glycero-alpha-D-manno-Heptose 1-phosphate. D-glycero-alpha-D-manno-Heptose 1,7-bisphosphate + H2O <=> D-glycero-alpha-D-manno-Heptose 1-phosphate + Orthophosphate (R09771, EC 3.1.3.83). Catalysed by D-glycero-D-manno-heptose 1,7-bisphosphate phosphatase: GFH31_01610.
- Octadecanoyl-[acyl-carrier protein] + H. pylori KDO2-lipid IVA <=> Stearoyl-KDO2-lipid IVA + Acyl-carrier protein (R12193, EC 2.3.1.-). Catalysed by Kdo2-lipid IVA lauroyltransferase/acyltransferase: GFH31_02120.
- D-Arabinose 5-phosphate <=> D-Ribulose 5-phosphate (R01530, EC 5.3.1.13). Catalysed by arabinose-5-phosphate isomerase: GFH31_11525.
- 3-Deoxy-D-manno-octulosonyl-lipid IV(A) + CMP-3-deoxy-D-manno-octulosonate <=> Di[3-deoxy-D-manno-octulosonyl]-lipid IV(A) + CMP (R06285, EC 2.4.99.13). Catalysed by 3-deoxy-D-manno-octulosonic-acid transferase: GFH31_06580.
- D-glycero-alpha-D-manno-Heptose 1-phosphate + GTP <=> GDP-D-glycero-alpha-D-manno-heptose + Diphosphate (R09772, EC 2.7.7.71). Catalysed by D-glycero-alpha-D-manno-heptose 1-phosphate guanylyltransferase: GFH31_01605.

Name of this pathway: Lipopolysaccharide biosynthesis - Alistipes sp. dk3624
KEGG pathway ald00540
Class: Metabolism > Glycan biosynthesis and metabolism
